Lipoteichoic acid biosynthesis in Desulfosporosinus lacus DSM 15449

Class: Cell wall biogenesis. Proteins placed by automatic annotation (unreviewed entries).

Member: D-alanine--[D-alanyl-carrier protein] ligase (EC 6.2.1.54). Genes: dltA (SAMN02746098_00667, A0A1M5RUU9)
  holo-[D-alanyl-carrier protein] + D-alanine + ATP = D-alanyl-[D-alanyl-carrier protein] + AMP + diphosphate [RHEA:55132]
Other members. Genes: SAMN02746098_00665 (A0A1M5RUX7), SAMN02746098_00668 (A0A1M5RVC3), dltC (SAMN02746098_00664, A0A1M5RVX5)
